Adenosylcobalamin biosynthesis in Pseudoalteromonas arctica

Class: Cofactor biosynthesis. Proteins placed by automatic annotation (unreviewed entries).

Sub-pathway: adenosylcobalamin from cob(II)yrinate a,c-diamide
Step 2 of 7: corrinoid adenosyltransferase (EC 2.5.1.17). Genes: cobO (HHO47_03830, A0A7Y0DQZ1)
  2 cob(II)yrinate a,c diamide + reduced [electron-transfer flavoprotein] + 2 ATP = 2 adenosylcob(III)yrinate a,c-diamide + 2 triphosphate + oxidized [electron-transfer flavoprotein] + 3 H(+) [RHEA:11528]
  2 cob(II)alamin + reduced [electron-transfer flavoprotein] + 2 ATP = 2 adenosylcob(III)alamin + 2 triphosphate + oxidized [electron-transfer flavoprotein] + 3 H(+) [RHEA:28671]

Sub-pathway: precorrin-2 from uroporphyrinogen III
Step 1 of 1: uroporphyrinogen-III C-methyltransferase (EC 2.1.1.107); precorrin-2 dehydrogenase (EC 1.3.1.76); sirohydrochlorin ferrochelatase (EC 4.99.1.4). Genes: cobA (HHO47_11125, A0A7Y0HB96)
  uroporphyrinogen III + 2 S-adenosyl-L-methionine = precorrin-2 + 2 S-adenosyl-L-homocysteine + H(+) [RHEA:32459]
  precorrin-2 + NAD(+) = sirohydrochlorin + NADH + 2 H(+) [RHEA:15613]
  siroheme + 2 H(+) = sirohydrochlorin + Fe(2+) [RHEA:24360]

Not placed at a step:
Other members. Genes: cobQ (HHO47_03835, A0A7Y0HA01), HHO47_14885 (A0A7Y0HDL7)
